Pathway: Cytoskeleton in muscle cells - Psittacula echo (Mauritius parakeet)
KEGG pathway pech04820
Organism: Psittacula echo (Mauritius parakeet) (Eukaryotes > Animals > Birds > Psittaciformes)
Derived from the reference map by orthology, which does not show that the pathway is active here.
Only part of this genome's gene assignments is listed here.
Class: Cellular Processes > Cell motility

[Genes]
* DAAM2 (308219486): dishevelled associated activator of morphogenesis [K04512]
* DAAM1 (308221505): dishevelled associated activator of morphogenesis [K04512]
* FN1 (308228677): fibronectin 1 [K05717]
* ITGB1 (308217242): integrin beta 1 [K05719]
* MYL1 (308228655): myosin light chain 1 [K05738]
* DIAPH3 (308219408): diaphanous 3 [K05745]
* SPTBN1 (308220550): spectrin beta, non-erythrocytic 1/4/5 [K06115]
* SPTBN5 (308221586): spectrin beta, non-erythrocytic 1/4/5 [K06115]
* SPTBN4 (308230993): spectrin beta, non-erythrocytic 1/4/5 [K06115]
* COL6A3 (308223144): collagen type VI alpha [K06238]
* COL6A2 (308228629): collagen type VI alpha [K06238]
* COL6A1 (308228633): collagen type VI alpha [K06238]
* HSPG2 (308227986): basement membrane-specific heparan sulfate proteoglycan core protein [K06255]
* SDC1 (308220223): syndecan 1 [K06257]
* ZYX (308218857): zyxin [K06273]
* ITGA2B (308229282): integrin alpha 2B [K06476]
* ITGA1 (308232052): integrin alpha 1 [K06480]
* ITGA2 (308231624): integrin alpha 2 [K06481]
* ITGA3 (308229519): integrin alpha 3 [K06482]
* ITGA4 (308223283): integrin alpha 4 [K06483]
* ITGA6 (308222467): integrin alpha 6 [K06485]
* ITGAV (308228708): integrin alpha V [K06487]
* ITGB3 (308229320): integrin beta 3 [K06493]
* ITGB4 (308227088): integrin beta 4 [K06525]
* ITGA7 (308230562): integrin alpha 7 [K06583]
* ITGA8 (308217394): integrin alpha 8 [K06584]
* ITGA9 (308217694): integrin alpha 9 [K06585]
* ITGA10 (308230248): integrin alpha 10 [K06586]
* ITGA11 (308225682): integrin alpha 11 [K06587]
* ITGB5 (308222742): integrin beta 5 [K06588]
* ITGB6 (308222745): integrin beta 6 [K06589]
* ITGB8 (308217951): integrin beta 8 [K06591]
* FBN1 (308225614): fibrillin 1 [K06825]
* NID1 (308220601): nidogen (entactin) [K06826]
* NID2 (308221453): nidogen (entactin) [K06826]
* DES (308222479): desmin [K07610]
* COL9A1 (308220130): collagen type IX alpha [K08131]
* COL9A3 (308226368): collagen type IX alpha [K08131]
* COL9A2 (308228888): collagen type IX alpha [K08131]
* CAPN3 (308221583): calpain-3 [K08573; EC 3.4.22.54]
* ANK3 (308223064): ankyrin-3 [K09259]
* MYL2 (308226662): myosin regulatory light chain 2 [K10351]
* TNNI1 (308229019): troponin I, slow skeletal muscle [K10371]
* TNNC2 (308226373): troponin C, skeletal muscle [K12042]
* TNNI2 (308221435): troponin I, fast skeletal muscle [K12043]
* ACTC1 (308221073): actin, alpha cardiac muscle [K12314]
* SGCG (308218774): gamma-sarcoglycan [K12564]
* MYBPC3 (308221336): myosin-binding protein C, cardiac-type [K12568]
* MYL3 (308233029): myosin light chain 3 [K12749]
* LOC308229278 (308229278): myosin light chain 4 [K12750]
* LOC308232563 (308232563): fast skeletal myosin light chain 2 [K12758]
* SDC3 (308228905): syndecan 3 [K16337]
* SDC4 (308226451): syndecan 4 [K16338]
* THBS1 (308221220): thrombospondin 1 [K16857]
* FBLN2 (308225156): fibulin 1/2 [K17307]
* FBLN1 (308228715): fibulin 1/2 [K17307]
* OBSCN (308216936): obscurin-RhoGEF [K17531; EC 2.7.11.1]
* SYNE1 (308220433): nesprin-1 [K19326]
* LBR (308220393): Delta14-sterol reductase (lamin-B receptor) [K19532; EC 1.3.1.70]
* MYOT (308225991): myotilin [K19875]
* TCAP (308229431): telethonin [K19879]
* ACTN2 (308220549): actinin alpha 2/3 [K21073]
* ANKRD1 (308222473): ankyrin repeat domain-containing protein 1 [K21433]
* SYNE3 (308222129): nesprin-3 [K21761]
* FMNL2 (308223353): formic-like protein [K23957]
* FMNL1 (308229582): formic-like protein [K23957]
* FMNL3 (308230694): formic-like protein [K23957]
* LOC308222312 (308222312): inverted formin-2 [K23958]
* SNTA1 (308226391): alpha-syntrophin [K24063]
* MYH7B (308226198): myosin heavy chain 1/2/3/4/8/13/7B/15 [K24220]
* LOC308226921 (308226921): myosin heavy chain 1/2/3/4/8/13/7B/15 [K24220]
* LOC308226923 (308226923): myosin heavy chain 1/2/3/4/8/13/7B/15 [K24220]
* LOC308226943 (308226943): myosin heavy chain 1/2/3/4/8/13/7B/15 [K24220]
* LOC308226998 (308226998): myosin heavy chain 1/2/3/4/8/13/7B/15 [K24220]
* LOC308227000 (308227000): myosin heavy chain 1/2/3/4/8/13/7B/15 [K24220]
* LOC308227001 (308227001): myosin heavy chain 1/2/3/4/8/13/7B/15 [K24220]
* LOC308227002 (308227002): myosin heavy chain 1/2/3/4/8/13/7B/15 [K24220]
* LOC308227181 (308227181): myosin heavy chain 1/2/3/4/8/13/7B/15 [K24220]
* LOC308227182 (308227182): myosin heavy chain 1/2/3/4/8/13/7B/15 [K24220]
* LOC308227272 (308227272): myosin heavy chain 1/2/3/4/8/13/7B/15 [K24220]
* FHL3 (308228825): four and a half LIM domains protein 3 [K24414]
* MYBPH (308229085): myosin-binding protein H [K24494]
* DTNA (308233071): dystrobrevin alpha [K26998]
* XIRP1 (308217997): xin actin-binding repeat-containing protein [K27381]
* TMEM43 (308225108): transmembrane protein 43 [K27488]
